EMBL GEMs Dehalogenimonas alkenigignens IP3 3: Butanoate metabolism
Organism: Dehalogenimonas alkenigignens IP3 3
4 reactions and 3 genes.
The model file names no subsystems; reactions are grouped by the subsystem or pathway that their identifiers have in BiGG, VMH, KEGG or MetaCyc, so a group may be only a fragment of its pathway.

- NAD+ + R R 2 3 Butanediol ⇌ H+ + NADH + R Acetoin in the cytosol. R R  butanediol dehydrogenase (EC 1.1.1.4), encoded by WP_083496401.1.
- NAD+ + R Acetoin → H+ + NADH + Diacetyl in the cytosol. Acetoin dehydrogenase (EC 1.1.1.303), encoded by WP_058439763.1.
- NADP+ + R Acetoin → H+ + NADPH + Diacetyl in the cytosol. Acetoin dehydrogenase, encoded by WP_058439763.1.
- CO2 + H2O ⇌ H+ + Bicarbonate in the cytosol. HCO3 equilibration reaction (EC 4.2.1.1), encoded by WP_058440006.1 (can also be spontaneous).

Genes: WP_058439763.1, WP_083496401.1, WP_058440006.1